L-tryptophan biosynthesis in Acetoanaerobium sticklandii DSM 519

Class: Amino-acid biosynthesis. Proteins placed by automatic annotation (unreviewed entries).

Sub-pathway: L-tryptophan from chorismate
Step 2 of 5: anthranilate phosphoribosyltransferase (EC 2.4.2.18). Genes: trpD (CLOST_1993, E3PTA9)
  N-(5-phospho-beta-D-ribosyl)anthranilate + diphosphate = 5-phospho-alpha-D-ribose 1-diphosphate + anthranilate [RHEA:11768]
Step 3 of 5: phosphoribosylanthranilate isomerase (EC 5.3.1.24). Genes: trpF (CLOST_1991, E3PTA7)
  N-(5-phospho-beta-D-ribosyl)anthranilate = 1-(2-carboxyphenylamino)-1-deoxy-D-ribulose 5-phosphate [RHEA:21540]
Step 4 of 5: indole-3-glycerol-phosphate synthase (EC 4.1.1.48). Genes: trpC (CLOST_1992, E3PTA8)
  1-(2-carboxyphenylamino)-1-deoxy-D-ribulose 5-phosphate + H(+) = (1S,2R)-1-C-(indol-3-yl)glycerol 3-phosphate + CO2 + H2O [RHEA:23476]
Step 5 of 5: tryptophan synthase (EC 4.2.1.20). Genes: trpB (CLOST_1979, E3PT95), trpA (CLOST_1988, E3PTA4), trpB (CLOST_1989, E3PTA5)
  (1S,2R)-1-C-(indol-3-yl)glycerol 3-phosphate + L-serine = D-glyceraldehyde 3-phosphate + L-tryptophan + H2O [RHEA:10532]
